Organism: Triticum aestivum
Source: MapMan bin assignment (PLAZA 5.0)

Genes assigned to this bin (5):
- LOC123087269 (ferredoxin C 2, chloroplastic)
- LOC123087348 (ferredoxin C 1, chloroplastic)
- LOC123090583 (ferredoxin C 1, chloroplastic-like)
- LOC123090692 (ferredoxin C 2, chloroplastic)
- LOC123095623 (ferredoxin C 1, chloroplastic)

MapMan bin: Photosynthesis > photophosphorylation > linear electron flow > ferredoxin electron carrier activities > non-NADP-reduction-targeted ferredoxin (FdC)
Identifier: 1.1.5.1.2
Parent bin: Photosynthesis > photophosphorylation > linear electron flow > ferredoxin electron carrier activities
